Pathway: Pyrimidine metabolism - Polaribacter pectinis
KEGG pathway ppec00240
Organism: Polaribacter pectinis (Prokaryotes > Bacteria > Bacteroidota > Polaribacter)
The steps and any description are KEGG's general ones. This genome's genes are matched to them by orthology.
Only part of this genome's gene assignments is listed here.
Class: Metabolism > Nucleotide metabolism

Pyrimidine ribonucleotide biosynthesis, UMP => UDP/UTP,CDP/CTP (module M00052, complete in this genome):
1. UMP <=> UDP. ATP + UMP <=> ADP + UDP (R00158, EC 2.7.4.22). Catalysed by uridylate kinase: H9W90_13760.
2. UDP <=> UTP. ATP + UDP <=> ADP + UTP (R00156, EC 2.7.4.6). Catalysed by nucleoside-diphosphate kinase: H9W90_03470.
3. UTP => CTP. ATP + UTP + Ammonia <=> ADP + Orthophosphate + CTP (R00571, EC 6.3.4.2). Catalysed by CTP synthase: H9W90_04055. Alternatively: ATP + UTP + L-Glutamine + H2O <=> ADP + Orthophosphate + CTP + L-Glutamate (R00573, EC 6.3.4.2). Catalysed by CTP synthase: H9W90_04055.
4. CTP <=> CDP. ATP + CDP <=> ADP + CTP (R00570, EC 2.7.4.6). Catalysed by nucleoside-diphosphate kinase: H9W90_03470.

Deoxyribonucleotide biosynthesis, ADP/GDP/CDP/UDP => dATP/dGTP/dCTP/dUTP (module M00053, complete in this genome):
1. ADP => dADP. dADP + Thioredoxin disulfide + H2O <=> Thioredoxin + ADP (R02017, EC 1.17.4.1). Catalysed by ribonucleoside-diphosphate reductase alpha chain: H9W90_14470; ribonucleoside-diphosphate reductase beta chain: H9W90_14465.
2. dADP => dATP. ATP + dADP <=> ADP + dATP (R01137, EC 2.7.4.6). Catalysed by nucleoside-diphosphate kinase: H9W90_03470.
3. New starting compound: GDP => dGDP. dGDP + Thioredoxin disulfide + H2O <=> GDP + Thioredoxin (R02019, EC 1.17.4.1). Catalysed by ribonucleoside-diphosphate reductase alpha chain: H9W90_14470; ribonucleoside-diphosphate reductase beta chain: H9W90_14465.
4. dGDP => dGTP. ATP + dGDP <=> ADP + dGTP (R01857, EC 2.7.4.6). Catalysed by nucleoside-diphosphate kinase: H9W90_03470.
5. New starting compound: CDP => dCDP. dCDP + Thioredoxin disulfide + H2O <=> Thioredoxin + CDP (R02024, EC 1.17.4.1). Catalysed by ribonucleoside-diphosphate reductase alpha chain: H9W90_14470; ribonucleoside-diphosphate reductase beta chain: H9W90_14465.
6. dCDP <=> dCTP. ATP + dCDP <=> ADP + dCTP (R02326, EC 2.7.4.6). Catalysed by nucleoside-diphosphate kinase: H9W90_03470.
7. New starting compound: UDP => dUDP. dUDP + Thioredoxin disulfide + H2O <=> Thioredoxin + UDP (R02018, EC 1.17.4.1). Catalysed by ribonucleoside-diphosphate reductase alpha chain: H9W90_14470; ribonucleoside-diphosphate reductase beta chain: H9W90_14465.
8. dUDP <=> dUTP. ATP + dUDP <=> ADP + dUTP (R02331, EC 2.7.4.6). Catalysed by nucleoside-diphosphate kinase: H9W90_03470.

De novo pyrimidine biosynthesis, glutamine (+ PRPP) => UMP (module M00051, partly present):
1. L-Glutamine => Carbamoyl phosphate. 2 ATP + L-Glutamine + HCO3- + H2O <=> 2 ADP + Orthophosphate + L-Glutamate + Carbamoyl phosphate (R00575, EC 6.3.5.5). Catalysed by carbamoyl-phosphate synthase large subunit: carB (H9W90_04065); carbamoyl-phosphate synthase small subunit: carA (H9W90_08330).
2. Carbamoyl phosphate => N-Carbamoyl-L-aspartate. Carbamoyl phosphate + L-Aspartate <=> Orthophosphate + N-Carbamoyl-L-aspartate (R01397, EC 2.1.3.2). Catalysed by aspartate carbamoyltransferase catalytic subunit: H9W90_07775.
3. N-Carbamoyl-L-aspartate <=> (S)-Dihydroorotate. (S)-Dihydroorotate + H2O <=> N-Carbamoyl-L-aspartate (R01993, EC 3.5.2.3). Catalysed by dihydroorotase: H9W90_05940, H9W90_11430.
4. (S)-Dihydroorotate <=> Orotate. (S)-Dihydroorotate + Quinone <=> Orotate + Hydroquinone (R01868, EC 1.3.5.2). Catalysed by dihydroorotate dehydrogenase: H9W90_03510.
5. Orotate + 5-Phospho-alpha-D-ribose 1-diphosphate <=> Orotidine 5'-phosphate. Orotidine 5'-phosphate + Diphosphate <=> Orotate + 5-Phospho-alpha-D-ribose 1-diphosphate (R01870, EC 2.4.2.10). Catalysed by orotate phosphoribosyltransferase: H9W90_07960.
6. Orotidine 5'-phosphate => UMP. Orotidine 5'-phosphate <=> UMP + CO2 (R00965, EC 4.1.1.23). Catalysed by orotidine-5'-phosphate decarboxylase: pyrF (H9W90_00900).

Pyrimidine deoxyribonucleotide biosynthesis, UDP => dTTP (module M00938, partly present):
1. UDP => dUDP. Reaction R02018 (H9W90_14470, H9W90_14465), as in step 7 of module M00053.
2. dUDP <=> dUTP. Reaction R02331 (H9W90_03470), as in step 8 of module M00053.
3. dUTP => dUMP. dUTP + H2O <=> dUMP + Diphosphate (R02100, EC 3.6.1.23). Catalysed by dUTP diphosphatase: dut (H9W90_12560).
4. dUMP => dTMP. dUMP + 5,10-Methylenetetrahydrofolate <=> Dihydrofolate + dTMP (R02101, EC 2.1.1.45). Catalysed by thymidylate synthase: H9W90_00340.
5. dTMP => dTDP. Reaction R02094.
6. dTDP <=> dTTP. ATP + dTDP <=> ADP + dTTP (R02093, EC 2.7.4.6). Catalysed by nucleoside-diphosphate kinase: H9W90_03470.

Further reactions:
  3-Oxopropanoate => 3-Hydroxypropanoate. 3-Hydroxypropanoate + NADP+ <=> 3-Oxopropanoate + NADPH + H+ (R09289, EC 1.1.1.-). Catalysed by 3-hydroxy acid dehydrogenase / malonic semialdehyde reductase: H9W90_11555.
  Uracil => UMP. UMP + Diphosphate <=> Uracil + 5-Phospho-alpha-D-ribose 1-diphosphate (R00966, EC 2.4.2.9). Catalysed by uracil phosphoribosyltransferase: upp (H9W90_11825); pyrimidine operon attenuation protein / uracil phosphoribosyltransferase: H9W90_04760, pyrR (H9W90_07770).
  UMP => Uridine. UMP + H2O <=> Uridine + Orthophosphate (R00963, EC 3.1.3.5). Catalysed by 5'/3'-nucleotidase: surE (H9W90_00525).
  Uridine => UMP. ATP + Uridine <=> ADP + UMP (R00964, EC 2.7.1.48). Catalysed by uridine kinase: udk (H9W90_01430).
  Uridine => UMP. UTP + Uridine <=> UDP + UMP (R00967). Catalysed by uridine kinase: udk.
  Uridine => UMP. GTP + Uridine <=> GDP + UMP (R00968, EC 2.7.1.48). Catalysed by uridine kinase: udk.
  Uridine => UMP. ITP + Uridine <=> IDP + UMP (R00970). Catalysed by uridine kinase: udk.
  Uridine <=> Uracil. Uridine + Orthophosphate <=> Uracil + alpha-D-Ribose 1-phosphate (R01876, EC 2.4.2.3). Catalysed by uridine phosphorylase: H9W90_05245.
  Uridine => UMP. dGTP + Uridine <=> dGDP + UMP (R01880). Catalysed by uridine kinase: udk.
  Uridine => UMP. dTTP + Uridine <=> dTDP + UMP (R02097). Catalysed by uridine kinase: udk.
  Uridine => UMP. dCTP + Uridine <=> dCDP + UMP (R02327). Catalysed by uridine kinase: udk.
  Uridine => UMP. dUTP + Uridine <=> dUDP + UMP (R02332). Catalysed by uridine kinase: udk.
  dUMP => Deoxyuridine. dUMP + H2O <=> Deoxyuridine + Orthophosphate (R02102, EC 3.1.3.5). Catalysed by 5'/3'-nucleotidase: surE.
  Deoxyuridine => dUMP. ATP + Deoxyuridine <=> ADP + dUMP (R02099, EC 2.7.1.21). Catalysed by thymidine kinase: H9W90_14950.
  Deoxyuridine <=> Uracil. Deoxyuridine + Orthophosphate <=> Uracil + 2-Deoxy-D-ribose 1-phosphate (R02484, EC 2.4.2.3). Catalysed by uridine phosphorylase: H9W90_05245.
  dTMP => Thymidine. dTMP + H2O <=> Thymidine + Orthophosphate (R01569, EC 3.1.3.5). Catalysed by 5'/3'-nucleotidase: surE.
  Thymidine => dTMP. ATP + Thymidine <=> ADP + dTMP (R01567, EC 2.7.1.21). Catalysed by thymidine kinase: H9W90_14950.
  dTTP => dTMP. dTTP + H2O <=> dTMP + Diphosphate (R11323, EC 3.6.1.-). Catalysed by nucleoside triphosphate pyrophosphatase: maf (H9W90_04735).
  UTP => UMP. UTP + H2O <=> UMP + Diphosphate (R00662, EC 3.6.1.-). Catalysed by nucleoside triphosphate pyrophosphatase: maf.
  CTP => CMP. CTP + H2O <=> CMP + Diphosphate (R00515, EC 3.6.1.-). Catalysed by nucleoside triphosphate pyrophosphatase: maf.
  Cytidine => CMP. ATP + Cytidine <=> ADP + CMP (R00513, EC 2.7.1.48). Catalysed by uridine kinase: udk.
  CMP => Cytidine. CMP + H2O <=> Cytidine + Orthophosphate (R00511, EC 3.1.3.5). Catalysed by 5'/3'-nucleotidase: surE.
  Cytidine => CMP. UTP + Cytidine <=> UDP + CMP (R00516). Catalysed by uridine kinase: udk.
  CMP <=> CDP. ATP + CMP <=> ADP + CDP (R00512, EC 2.7.4.25). Catalysed by CMP/dCMP kinase: H9W90_06635.
  dCMP => dUMP. dCMP + H2O <=> dUMP + Ammonia (R01663, EC 3.5.4.12). Catalysed by dCMP deaminase: H9W90_12090.
  dCMP => Deoxycytidine. dCMP + H2O <=> Deoxycytidine + Orthophosphate (R01664, EC 3.1.3.5). Catalysed by 5'/3'-nucleotidase: surE.
  Deoxycytidine => dCMP. ATP + Deoxycytidine <=> ADP + dCMP (R01666, EC 2.7.1.74). Catalysed by deoxyadenosine/deoxycytidine kinase: H9W90_00115.
  dCMP <=> dCDP. ATP + dCMP <=> ADP + dCDP (R01665, EC 2.7.4.25). Catalysed by CMP/dCMP kinase: H9W90_06635.
  2'-Deoxy-5-hydroxymethylcytidine-5'-diphosphate => 2'-Deoxy-5-hydroxymethylcytidine-5'-triphosphate. 2'-Deoxy-5-hydroxymethylcytidine-5'-diphosphate + ATP <=> 2'-Deoxy-5-hydroxymethylcytidine-5'-triphosphate + ADP (R00139, EC 2.7.4.6). Catalysed by nucleoside-diphosphate kinase: H9W90_03470.
  Deoxycytidine => Deoxyuridine. Deoxycytidine + H2O <=> Deoxyuridine + Ammonia (R02485, EC 3.5.4.5). Catalysed by cytidine deaminase: cdd (H9W90_01345).
  Cytidine => CMP. GTP + Cytidine <=> GDP + CMP (R00517, EC 2.7.1.48). Catalysed by uridine kinase: udk.
  Cytidine => CMP. dATP + Cytidine <=> dADP + CMP (R01548). Catalysed by uridine kinase: udk.
  Cytidine => Uridine. Cytidine + H2O <=> Uridine + Ammonia (R01878, EC 3.5.4.5). Catalysed by cytidine deaminase: cdd.
  Cytidine => CMP. dGTP + Cytidine <=> dGDP + CMP (R02091). Catalysed by uridine kinase: udk.
  Cytidine => CMP. dCTP + Cytidine <=> dCDP + CMP (R02371). Catalysed by uridine kinase: udk.
  Cytidine => CMP. dUTP + Cytidine <=> dUDP + CMP (R02372). Catalysed by uridine kinase: udk.
  3'-UMP => Uridine. 3'-UMP + H2O <=> Uridine + Orthophosphate (R01877, EC 3.1.3.6). Catalysed by 5'/3'-nucleotidase: surE.
  3'-CMP => Cytidine. 3'-CMP + H2O <=> Cytidine + Orthophosphate (R02370, EC 3.1.3.6). Catalysed by 5'/3'-nucleotidase: surE.

Modules complete in this genome:
  Pyrimidine ribonucleotide biosynthesis, UMP => UDP/UTP,CDP/CTP (M00052)
  Deoxyribonucleotide biosynthesis, ADP/GDP/CDP/UDP => dATP/dGTP/dCTP/dUTP (M00053)
